Lipopolysaccharide biosynthesis in Seonamhaeicola sediminis

Class: Bacterial outer membrane biogenesis. Proteins placed by automatic annotation (unreviewed entries).

Member: 3-deoxy-8-phosphooctulonate synthase (EC 2.5.1.55). Genes: E1J38_012965 (A0A562YBA1)
  D-arabinose 5-phosphate + phosphoenolpyruvate + H2O = 3-deoxy-alpha-D-manno-2-octulosonate-8-phosphate + phosphate [RHEA:14053]
